Arginine biosynthesis - Kribbella flavida
KEGG pathway kfl00220
Organism: Kribbella flavida (Prokaryotes > Bacteria > Actinomycetota > Kribbella)
Genes are placed on KEGG's reference pathway by orthology. The organism may not use every step.
Class: Metabolism > Amino acid metabolism

[Ornithine biosynthesis, glutamate => ornithine (module M00028, complete in this genome)]
Step 1: L-Glutamate => N-Acetyl-L-glutamate. Acetyl-CoA + L-Glutamate <=> CoA + N-Acetyl-L-glutamate (R00259, EC 2.3.1.1). Catalysed by glutamate N-acetyltransferase / amino-acid N-acetyltransferase: Kfla_5436; N-acetylglutamate synthase: Kfla_5525.
Step 2: N-Acetyl-L-glutamate => N-Acetyl-L-glutamate 5-phosphate. ATP + N-Acetyl-L-glutamate <=> ADP + N-Acetyl-L-glutamate 5-phosphate (R02649, EC 2.7.2.8). Catalysed by acetylglutamate kinase: Kfla_5435.
Step 3: N-Acetyl-L-glutamate 5-phosphate => N-Acetyl-L-glutamate 5-semialdehyde. N-Acetyl-L-glutamate 5-semialdehyde + Orthophosphate + NADP+ <=> N-Acetyl-L-glutamate 5-phosphate + NADPH + H+ (R03443, EC 1.2.1.38). Catalysed by N-acetyl-gamma-glutamyl-phosphate reductase: Kfla_5437.
Step 4: N-Acetyl-L-glutamate 5-semialdehyde => N-Acetylornithine. N-Acetylornithine + 2-Oxoglutarate <=> N-Acetyl-L-glutamate 5-semialdehyde + L-Glutamate (R02283, EC 2.6.1.11). Catalysed by acetylornithine/N-succinyldiaminopimelate aminotransferase: Kfla_5434.
Step 5: N-Acetylornithine => L-Ornithine. N-Acetylornithine + H2O <=> Acetate + L-Ornithine (R00669, EC 3.5.1.16). Catalysed by acetylornithine deacetylase: Kfla_2769, Kfla_5222. Alternatively: N-Acetylornithine + L-Glutamate <=> L-Ornithine + N-Acetyl-L-glutamate (R02282, EC 2.3.1.35). Catalysed by glutamate N-acetyltransferase / amino-acid N-acetyltransferase: Kfla_5436.

[Ornithine-ammonia cycle (module M00978, complete in this genome)]
Step 1: Ammonia => L-Glutamine. ATP + L-Glutamate + Ammonia <=> ADP + Orthophosphate + L-Glutamine (R00253, EC 6.3.1.2). Catalysed by glutamine synthetase: Kfla_1326, Kfla_2621, Kfla_2670.
Step 2: L-Glutamine => Carbamoyl phosphate. 2 ATP + L-Glutamine + HCO3- + H2O <=> 2 ADP + Orthophosphate + L-Glutamate + Carbamoyl phosphate (R00575, EC 6.3.5.5). Catalysed by carbamoyl-phosphate synthase large subunit: Kfla_4341; carbamoyl-phosphate synthase small subunit: Kfla_4342.
Step 3: Carbamoyl phosphate => L-Citrulline. Carbamoyl phosphate + L-Ornithine <=> Orthophosphate + L-Citrulline (R01398, EC 2.1.3.3). Catalysed by ornithine carbamoyltransferase: Kfla_5433.
Step 4: L-Citrulline => N-(L-Arginino)succinate. ATP + L-Citrulline + L-Aspartate <=> AMP + Diphosphate + N-(L-Arginino)succinate (R01954, EC 6.3.4.5). Catalysed by argininosuccinate synthase: Kfla_2527.
Step 5: N-(L-Arginino)succinate => L-Arginine. N-(L-Arginino)succinate <=> Fumarate + L-Arginine (R01086, EC 4.3.2.1). Catalysed by argininosuccinate lyase: Kfla_5431.
Step 6: L-Arginine => CO2 + Ammonia. L-Arginine + 2 H2O <=> L-Ornithine + CO2 + 2 Ammonia (R13308, EC 3.5.3.27). Catalysed by arginine dihydrolase: Kfla_6873.

[Further reactions]
* N-Acetyl-L-citrulline => L-Citrulline. N-Acetyl-L-citrulline + H2O <=> Acetate + L-Citrulline (R09107, EC 3.5.1.16). Catalysed by acetylornithine deacetylase: Kfla_2769, Kfla_5222.
* L-Arginine => L-Ornithine + Urea. L-Arginine + H2O <=> L-Ornithine + Urea (R00551, EC 3.5.3.1). Catalysed by arginase: Kfla_4469, Kfla_4777.
* L-Glutamate <=> Ammonia. L-Glutamate + NAD+ + H2O <=> 2-Oxoglutarate + Ammonia + NADH + H+ (R00243, EC 1.4.1.2). Catalysed by glutamate dehydrogenase: Kfla_1682.
* L-Arginine <=> L-Citrulline. L-Arginine + H2O <=> L-Citrulline + Ammonia (R00552, EC 3.5.3.6). Catalysed by arginine deiminase: Kfla_0194.
* L-Glutamine => Ammonia. L-Glutamine + H2O <=> L-Glutamate + Ammonia (R00256, EC 3.5.1.2, 6.3.5.5). Catalysed by carbamoyl-phosphate synthase large subunit: Kfla_4341; carbamoyl-phosphate synthase small subunit: Kfla_4342; phosphoribosylformylglycinamidine synthase subunit PurQ / glutaminase: Kfla_6672.
* 2-Oxoglutarate => L-Glutamate. L-Aspartate + 2-Oxoglutarate <=> Oxaloacetate + L-Glutamate (R00355, EC 2.6.1.1). Catalysed by aspartate aminotransferase: Kfla_6172.

[Modules complete in this genome]
* Ornithine biosynthesis, glutamate => ornithine (M00028)
* Arginine biosynthesis, ornithine => arginine (M00844)
* Ornithine-ammonia cycle (M00978)
